LPS lipid A biosynthesis in Aeromonas dhakensis

Class: Bacterial outer membrane biogenesis. Proteins placed by automatic annotation (unreviewed entries).

Member: UDP-N-acetylglucosamine diphosphorylase (EC 2.7.7.23); glucosamine-1-phosphate N-acetyltransferase (EC 2.3.1.157). Genes: glmU (HMPREF1171_03567, K1JIY1)
  N-acetyl-alpha-D-glucosamine 1-phosphate + UTP + H(+) = UDP-N-acetyl-alpha-D-glucosamine + diphosphate [RHEA:13509]
  alpha-D-glucosamine 1-phosphate + acetyl-CoA = N-acetyl-alpha-D-glucosamine 1-phosphate + CoA + H(+) [RHEA:13725]
Member: UDP-3-O-(3-hydroxymyristoyl)glucosamine N-acyltransferase (EC 2.3.1.191). Genes: lpxD (HMPREF1171_02335, K1K8P5)
  a UDP-3-O-[(3R)-3-hydroxyacyl]-alpha-D-glucosamine + a (3R)-hydroxyacyl-[ACP] = a UDP-2-N,3-O-bis[(3R)-3-hydroxyacyl]-alpha-D-glucosamine + holo-[ACP] + H(+) [RHEA:53836]
Member: lipid-A-disaccharide synthase (EC 2.4.1.182). Genes: lpxB (HMPREF1171_02332, K1JCS9)
  a lipid X + a UDP-2-N,3-O-bis[(3R)-3-hydroxyacyl]-alpha-D-glucosamine = a lipid A disaccharide + UDP + H(+) [RHEA:67828]
